Protein biosynthesis > ribosome biogenesis > large ribosomal subunit (LSU) > LSU processome
Arabidopsis thaliana, MapMan bin assignment (MapMan store resource 532)

Identifier: 17.1.2.2
Parent bin: Protein biosynthesis > ribosome biogenesis > large ribosomal subunit (LSU)
Child terms with annotated genes: Protein biosynthesis > ribosome biogenesis > large ribosomal subunit (LSU) > LSU processome > pre-60S ribosomal subunit nuclear assembly (19); Protein biosynthesis > ribosome biogenesis > large ribosomal subunit (LSU) > LSU processome > pre-60S ribosomal subunit nuclear export (9); Protein biosynthesis > ribosome biogenesis > large ribosomal subunit (LSU) > LSU processome > 60S ribosomal subunit cytoplasmic maturation (12)

Protein biosynthesis > ribosome biogenesis > large ribosomal subunit (LSU) > LSU processome > pre-60S ribosomal subunit nuclear assembly (19):
- PPAN (PETER PAN-like protein)
- AT5G52820 (WD-40 repeat family protein / notchless protein)
- AT2G40430 (Nop53 protein)
- AT5G14520 (pescadillo-like protein)
- AT5G15550 (Transducin/WD40 repeat-like superfamily protein)
- AT1G02870 (nucleolar-like protein)
- AT3G22660 (rRNA processing protein-like protein)
- MEE49 (Ribosomal RNA processing Brix domain protein)
- RID3 (Transducin/WD40 repeat-like superfamily protein)
- AT1G29320 (Transducin/WD40 repeat-like superfamily protein)
- AT1G10300 (Nucleolar GTP-binding protein)
- AT2G21440 (RNA-binding (RRM/RBD/RNP motifs) family protein)
- AT3G23620 (Ribosomal RNA processing Brix domain protein)
- AT2G40360 (Transducin/WD40 repeat-like superfamily protein)
- NSN1 (GTP-binding family protein)
- AtNug2 (GTP-binding family protein)
- AT5G04600 (RNA-binding (RRM/RBD/RNP motifs) family protein)
- AT2G37990 (ribosome biogenesis regulatory protein (RRS1) family protein)
- AT1G50920 (Nucleolar GTP-binding protein)

Protein biosynthesis > ribosome biogenesis > large ribosomal subunit (LSU) > LSU processome > pre-60S ribosomal subunit nuclear export (9):
AT1G67120, ATG2, AT1G79150, NMD3, AT2G36930, AT1G25260, AT2G18220, EDA25, RBL

Protein biosynthesis > ribosome biogenesis > large ribosomal subunit (LSU) > LSU processome > 60S ribosomal subunit cytoplasmic maturation (12):
- eIF6A (Translation initiation factor IF6)
- FZF (Zinc finger protein 622)
- AT5G06360 (Ribosomal protein S8e family protein)
- AT1G08410 (P-loop containing nucleoside triphosphate hydrolases superfamily protein)
- AT1G63980 (D111/G-patch domain-containing protein)
- eIF6B (Translation initiation factor IF6)
- AT1G43860 (sequence-specific DNA binding transcription factor)
- AT4G26600 (S-adenosyl-L-methionine-dependent methyltransferases superfamily protein)
- AT3G22980 (Ribosomal protein S5/Elongation factor G/III/V family protein)
- OLI2 (S-adenosyl-L-methionine-dependent methyltransferases superfamily protein)
- AT4G31420 (Zinc finger protein 622)
- AT2G27200 (P-loop containing nucleoside triphosphate hydrolases superfamily protein)
